A KEGG organism pathway
Organism: Zingiber officinale (ginger) (Eukaryotes > Plants > Monocots > Ginger family)
Projected from a reference pathway through KEGG orthologs, so not all of it need apply to this organism.

## Reaction sequence 1
(1) Choline => Betaine aldehyde. Choline + Oxygen + 2 Reduced ferredoxin + 2 H+ <=> Betaine aldehyde + 2 H2O + 2 Oxidized ferredoxin (R07409, EC 1.14.15.7). Catalysed by choline monooxygenase: 121967714, 122052958.
(2) Betaine aldehyde => Betaine. Betaine aldehyde + NAD+ + H2O <=> Betaine + NADH + 2 H+ (R02565, EC 1.2.1.8). Catalysed by betaine-aldehyde dehydrogenase: 121992682, 121996642; aldehyde dehydrogenase family 7 member A1: 121988679, 121997609, 122041536, 122046049. Alternatively: Betaine aldehyde + NADP+ + H2O <=> Betaine + NADPH + 2 H+ (R02566, EC 1.2.1.8). Catalysed by betaine-aldehyde dehydrogenase: 121992682, 121996642; aldehyde dehydrogenase family 7 member A1: 121988679, 121997609, 122041536, 122046049.

## Reaction sequence 2 (genes listed for only part of it)
(1) L-Methionine => S-Adenosyl-L-methionine. Orthophosphate + Diphosphate + S-Adenosyl-L-methionine <=> ATP + L-Methionine + H2O (R00177, EC 2.5.1.6). Catalysed by S-adenosylmethionine synthetase: 121972020, 121977044, 122012288, 122012293, 122017508, 122023108, 122036337, 122036732, 122039562, 122049041, 122051266, 122051417, 122051421, 122054195, 122055672, 122055678, 122055817.
(2) S-Adenosyl-L-methionine => S-Adenosyl-L-homocysteine. S-Adenosyl-L-methionine + DNA cytosine <=> S-Adenosyl-L-homocysteine + 5-Methylcytosine in DNA (R04858, EC 2.1.1.37). Catalysed by DNA (cytosine-5)-methyltransferase 1: 122002311, 122006568, 122009683, 122034073, 122037765, 122043251, 122047772; DNA (cytosine-5)-methyltransferase 3: 122014979.
(3) S-Adenosyl-L-homocysteine => L-Homocysteine. S-Adenosyl-L-homocysteine + H2O <=> Adenosine + L-Homocysteine (R00192, EC 3.13.2.1). Catalysed by adenosylhomocysteinase: 121970203, 121975285, 122022598, 122031914, 122034185, 122041630, 122046155, 122053642.
(4) L-Serine + L-Homocysteine => L-Cystathionine. Reaction R01290. No gene is listed for this step.

## Reaction sequence 3 (genes listed for only part of it)
(1) Tetrahydrofolate <=> 5,10-Methylenetetrahydrofolate. 5,10-Methylenetetrahydrofolate + Glycine + H2O <=> Tetrahydrofolate + L-Serine (R00945, EC 2.1.2.1). Catalysed by glycine hydroxymethyltransferase: 121970204, 121975286, 121983826, 122002140, 122006394, 122008205, 122017206, 122020629, 122036990, 122041691, 122045678, 122046214, 122051455, 122052075, 122055988.
(2) 5,10-Methylenetetrahydrofolate <=> 5,10-Methenyltetrahydrofolate. Reaction R01220. No gene is listed for this step.
(3) 5,10-Methenyltetrahydrofolate <=> 10-Formyltetrahydrofolate. Reaction R01655. No gene is listed for this step.
(4) 10-Formyltetrahydrofolate <=> Tetrahydrofolate. Tetrahydrofolate + Formate + ATP <=> ADP + Orthophosphate + 10-Formyltetrahydrofolate (R00943, EC 6.3.4.3). Catalysed by formate--tetrahydrofolate ligase: 121991671, 121995558, 122042392, 122046904.

## Further reactions
- Tetrahydrofolate <=> 5,10-Methylenetetrahydrofolate. [Protein]-S8-aminomethyldihydrolipoyllysine + Tetrahydrofolate <=> Dihydrolipoylprotein + 5,10-Methylenetetrahydrofolate + Ammonia (R04125, EC 2.1.2.10). Catalysed by glycine cleavage system T protein (aminomethyltransferase): 121969493, 121974622, 121988544, 121997424, 122003017, 122007271.
- 5,10-Methylenetetrahydrofolate <=> Dihydrofolate. dUMP + 5,10-Methylenetetrahydrofolate <=> Dihydrofolate + dTMP (R02101, EC 2.1.1.45). Catalysed by dihydrofolate reductase / thymidylate synthase: 121988359, 122038701.
- Dihydrofolate <=> Tetrahydrofolate. Tetrahydrofolate + NAD+ <=> Dihydrofolate + NADH + H+ (R00936, EC 1.5.1.3). Catalysed by dihydrofolate reductase / thymidylate synthase: 121988359, 122038701.
- Dihydrofolate <=> Tetrahydrofolate. Tetrahydrofolate + NADP+ <=> Dihydrofolate + NADPH + H+ (R00939, EC 1.5.1.3). Catalysed by dihydrofolate reductase / thymidylate synthase: 121988359, 122038701.
- 5,10-Methylenetetrahydrofolate => 5-Methyltetrahydrofolate. 5-Methyltetrahydrofolate + NAD+ <=> 5,10-Methylenetetrahydrofolate + NADH + H+ (R07168, EC 1.5.1.54). Catalysed by methylenetetrahydrofolate reductase (NADH): 122001459, 122005755, 122036054, 122053328.
- 5,10-Methenyltetrahydrofolate => Folinic acid. Folinic acid <=> 5,10-Methenyltetrahydrofolate + H2O (R02300, EC 2.1.2.10). Catalysed by glycine cleavage system T protein (aminomethyltransferase): 121969493, 121974622, 121988544, 121997424, 122003017, 122007271.
- Folinic acid => 5,10-Methenyltetrahydrofolate. ATP + Folinic acid + H+ <=> ADP + Orthophosphate + 5,10-Methenyltetrahydrofolate (R02301, EC 6.3.3.2). Catalysed by 5-formyltetrahydrofolate cyclo-ligase: 122019835, 122022240, 122023580, 122053230.
- 5,10-Methenyltetrahydrofolate => Tetrahydrofolate. 5'-Phosphoribosylglycinamide + 5,10-Methenyltetrahydrofolate + H2O <=> 5'-Phosphoribosyl-N-formylglycinamide + Tetrahydrofolate (R04326, EC 2.1.2.2). Catalysed by phosphoribosylglycinamide formyltransferase: 121970835, 121976775.
- 10-Formyltetrahydrofolate => Tetrahydrofolate. 10-Formyltetrahydrofolate + H2O <=> Formate + Tetrahydrofolate (R00944, EC 3.5.1.10). Catalysed by formyltetrahydrofolate deformylase: 122021128, 122025041.
- 10-Formyltetrahydrofolate <=> Tetrahydrofolate. 10-Formyltetrahydrofolate + 5'-Phosphoribosylglycinamide <=> Tetrahydrofolate + 5'-Phosphoribosyl-N-formylglycinamide (R04325, EC 2.1.2.2). Catalysed by phosphoribosylglycinamide formyltransferase: 121970835, 121976775.
- 10-Formyltetrahydrofolate <=> Tetrahydrofolate. 10-Formyltetrahydrofolate + 1-(5'-Phosphoribosyl)-5-amino-4-imidazolecarboxamide <=> Tetrahydrofolate + 1-(5'-Phosphoribosyl)-5-formamido-4-imidazolecarboxamide (R04560, EC 2.1.2.3). Catalysed by phosphoribosylaminoimidazolecarboxamide formyltransferase / IMP cyclohydrolase: 121992681, 121996641, 122000721, 122003482.
- L-Homocysteine => L-Methionine. S-Methyl-L-methionine + L-Homocysteine <=> 2 L-Methionine (R11063, EC 2.1.1.10). Catalysed by homocysteine S-methyltransferase: 121972336, 121972808, 121994982, 121999355, 121999399, 122000965, 122004974, 122008314, 122009900, 122010416, 122016751, 122016989, 122026587, 122040083, 122042245, 122046776, 122054802.
- Folate => Tetrahydrofolate. Tetrahydrofolate + 2 NAD+ <=> Folate + 2 NADH + 2 H+ (R00937, EC 1.5.1.3). Catalysed by dihydrofolate reductase / thymidylate synthase: 121988359, 122038701.
- Folate => Tetrahydrofolate. Tetrahydrofolate + 2 NADP+ <=> Folate + 2 NADPH + 2 H+ (R00940, EC 1.5.1.3). Catalysed by dihydrofolate reductase / thymidylate synthase: 121988359, 122038701.
- Folate <=> Dihydrofolate. Dihydrofolate + NAD+ <=> Folate + NADH + H+ (R02235, EC 1.5.1.3). Catalysed by dihydrofolate reductase / thymidylate synthase: 121988359, 122038701.
- Folate <=> Dihydrofolate. Dihydrofolate + NADP+ <=> Folate + NADPH + H+ (R02236, EC 1.5.1.3). Catalysed by dihydrofolate reductase / thymidylate synthase: 121988359, 122038701.

## Other genes on the map
- 121968645: glycine cleavage system H protein [K02437]
- 121970509: glycine cleavage system H protein [K02437]
- 121979189: glycine cleavage system H protein [K02437]
- 121982037: dihydrolipoyl dehydrogenase 1, mitochondrial-like [K00382; EC 1.8.1.4]
- 121983838: glycine cleavage system H protein [K02437]
- 121985907: dihydrolipoyl dehydrogenase 1, mitochondrial-like [K00382; EC 1.8.1.4]
- 122009962: dihydrolipoyl dehydrogenase 1, mitochondrial-like [K00382; EC 1.8.1.4]
- 122012119: glycine dehydrogenase (decarboxylating), mitochondrial-like [K00281; EC 1.4.4.2]
- 122015032: glycine dehydrogenase (decarboxylating), mitochondrial-like [K00281; EC 1.4.4.2]
- 122015401: dihydrolipoyl dehydrogenase 1, mitochondrial-like [K00382; EC 1.8.1.4]
- 122031834: dihydrolipoyl dehydrogenase 2, chloroplastic-like [K00382; EC 1.8.1.4]
- 122034484: dihydrolipoyl dehydrogenase 2, chloroplastic-like [K00382; EC 1.8.1.4]
- 122041709: glycine dehydrogenase (decarboxylating), mitochondrial-like [K00281; EC 1.4.4.2]
- 122042733: glycine cleavage system H protein [K02437]
- 122046232: glycine dehydrogenase (decarboxylating), mitochondrial [K00281; EC 1.4.4.2]
- 122047014: glycine cleavage system H protein [K02437]
- 122047248: glycine cleavage system H protein [K02437]
- 122051597: glycine cleavage system H protein [K02437]
- 122056121: glycine cleavage system H protein [K02437]

## Compounds on the reference map, across all species
ATP; S-Adenosyl-L-methionine; S-Adenosyl-L-homocysteine; Glycine; L-Serine; L-Methionine; L-Cysteine; Tetrahydrofolate; Choline; 5,10-Methylenetetrahydrofolate; L-Homocysteine; Adenosine; Sarcosine; 10-Formyltetrahydrofolate; dTMP; dUMP; Dihydrofolate; 5-Methyltetrahydrofolate; 5,10-Methenyltetrahydrofolate; Folate; Betaine aldehyde; 5-Formiminotetrahydrofolate; Betaine; N,N-Dimethylglycine; L-Cystathionine; Folinic acid

This pathway is One carbon pool by folate - Zingiber officinale (ginger).
KEGG pathway zof00670
Class: Metabolism > Metabolism of cofactors and vitamins

## Modules complete in this genome
- Tetrahydrofolate biosynthesis, GTP => THF (M00126)
- Betaine biosynthesis, choline => betaine (M00555)
- Glycine cleavage system (M00621)

## Related pathways
- Glycine, serine and threonine metabolism; Cysteine and methionine metabolism; Folate biosynthesis
